Ethylbenzene degradation in Acidiphilium cryptum (strain JF-5)
Subsystem of Path2Models BMID000000141965, a genome-scale metabolic model of Acidiphilium cryptum (strain JF-5). It holds 1 reaction and 1 gene.
The model assigns no subsystems; reactions are grouped by the KEGG pathway of their KEGG reaction, so a group may be only a fragment of its pathway. Arrows are two-way because the pipeline did not curate directions.

reaction | equation | compartment | EC | gene rule | PMID
R05506 | CoA + 3-oxo-3-phenylpropionyl-CoA ⇌ acetyl-CoA(4-) + benzoyl-CoA | intracellular | 2.3.1.-, 2.3.1.16 | Acry_0005 | -